5-methoxybenzimidazolyl adenosylcobamide biosynthesis from adenosylcobinamide-GDP in Roseitalea porphyridii
Subsystem of Roseitalea-porphyridii (paromita98/RECONSTRUCTION-OF-GENOME-SCALE-METABOLIC-MODEL), a genome-scale metabolic model of Roseitalea porphyridii. It holds 6 reactions.

reaction | equation | compartment | EC | gene rule | PMID
Nicotinate-nucleotide:dimethylbenzimidazole phospho-D-ribosyltransferase | Nicotinate ribonucleotide + Dimethylbenzimidazole ⇌ H+ + Niacin + alpha-Ribazole 5'-phosphate | cytosol | 2.4.2.21 | - | -
alpha-ribazole 5-phosphate phosphatase | H2O + alpha-Ribazole 5'-phosphate → Phosphate + alpha-Ribazole | cytosol | 3.1.3.73 | - | -
Adenosylcobalamin 5'-phosphate synthase | alpha-Ribazole + Adenosylcobinamide-GDP ⇌ H+ + GMP + Calomide | cytosol | 2.7.8.26 | - | -
Nicotinate-nucleotide 5-hydroxybenzimidazole phosphoribosyltransferase | Nicotinate ribonucleotide + 5-hydroxybenzimidazole → H+ + Niacin + N1-(5-Phospho-alpha-D-ribosyl)-5-hydroxybenzimidazole | cytosol | 2.4.2.21 | - | -
adenosylcobinamide-GDP ribazoletransferase | Adenosylcobinamide-GDP + N1-(5-Phospho-alpha-D-ribosyl)-5-hydroxybenzimidazole → H+ + GMP + Coalpha-[alpha-(5-hydroxybenzimidazolyl)]-Cobeta-adenosylcobamide 5'-phosphate | cytosol | 2.7.8.26 | - | -
adenosylcobalamin/?-ribazole phosphatase | H2O + Coalpha-[alpha-(5-hydroxybenzimidazolyl)]-Cobeta-adenosylcobamide 5'-phosphate → Phosphate + Coalpha-[alpha-(5-hydroxybenzimidazolyl)]-Cobeta-adenosylcobamide | cytosol | 3.1.3.73 | - | -